MetaCyc:stachyose degradation in Adiantum capillus-veneris
Subsystem of Model Exported from COBRA Toolbox (emilpaulitz/PCM), a genome-scale metabolic model of Adiantum capillus-veneris. It holds 4 reactions and 6 genes.

reaction | equation | compartment | EC | gene rule | PMID
UDPG epimerase | UDP-Glucose <=> UDP-alpha-D-galactose | chloroplast | 5.1.3.2 | - | -
UDP-glucose:alpha-D-galactose-1-phosphate uridylyltransferase | UDP-Glucose + alpha-D-Galactose 1-phosphate <=> UDP-alpha-D-galactose + 2 H+, proton + Glucose 1-phosphate | chloroplast | 2.7.7.12 | - | -
UTP:alpha-D-galactose-1-phosphate uridylyltransferase | Uridine triphosphate + alpha-D-Galactose 1-phosphate <=> Diphosphate, Pyrophosphate + UDP-alpha-D-galactose + H+, proton | chloroplast | 2.7.7.10, 2.7.7.64 | Potri.002G077400 or Potri.005G183200 or Potri.019G034400 or Potri.006G233200 | -
ATP:alpha-D-galactose 1-phosphotransferase | Adenosine 5-triphosphate + H+, proton + alpha-D-Galactose <=> Adenosine 5-diphosphate + alpha-D-Galactose 1-phosphate | chloroplast | 2.7.1.6 | Potri.008G102800 or Potri.010G148100 | -